L-threonine biosynthesis in Deinococcus peraridilitoris DSM 19664

Class: Amino-acid biosynthesis. Proteins placed by automatic annotation (unreviewed entries).

Sub-pathway: L-threonine from L-aspartate
Step 1 of 5: aspartate kinase (EC 2.7.2.4). Genes: Deipe_3694 (L0A7W0)
  L-aspartate + ATP = 4-phospho-L-aspartate + ADP [RHEA:23776]
Step 2 of 5: aspartate-semialdehyde dehydrogenase (EC 1.2.1.11). Genes: asd (Deipe_0896, L0A0C1)
  L-aspartate 4-semialdehyde + phosphate + NADP(+) = 4-phospho-L-aspartate + NADPH + H(+) [RHEA:24284]
Step 3 of 5: homoserine dehydrogenase (EC 1.1.1.3). Genes: Deipe_0171 (K9ZYE3)
  L-homoserine + NADP(+) = L-aspartate 4-semialdehyde + NADPH + H(+) [RHEA:15761]
Step 4 of 5: homoserine kinase (EC 2.7.1.39). Genes: thrB (Deipe_1597, L0A1W0)
  L-homoserine + ATP = O-phospho-L-homoserine + ADP + H(+) [RHEA:13985]
Step 5 of 5: threonine synthase (EC 4.2.3.1). Genes: Deipe_1596 (K9ZZY1)
  O-phospho-L-homoserine + H2O = L-threonine + phosphate [RHEA:10840]
